One subsystem of EMBL GEMs Aequorivita sublithincola DSM 14238, a genome-scale metabolic model of Aequorivita sublithincola DSM 14238: 10 reactions and 6 genes.
The model file names no subsystems; reactions are grouped by the subsystem or pathway that their identifiers have in BiGG, VMH, KEGG or MetaCyc, so a group may be only a fragment of its pathway.

1. 2-oxobutanoate transport via diffusion (extracellular to periplasm)
   2-Oxobutanoate [extracellular space] <-> 2-Oxobutanoate [periplasm]
   Genes: WP_014781825.1

2. 4-Hydroxybenzoate transport (extracellular)
   4-Hydroxybenzoate [extracellular space] <-> 4-Hydroxybenzoate [periplasm]
   Genes: WP_014781825.1

3. Fe-enterobactin transport via ton system (extracellular)
   Fe-enterobactin [extracellular space] + H+ [periplasm] -> H+ [cytosol] + Fe-enterobactin [periplasm]

4. Guanine transport via diffusion (extracellular to periplasm)
   Guanine [extracellular space] <-> Guanine [periplasm]
   Genes: WP_014781825.1

5. KDO(2)-lipid IV A transport via vector (periplasm to extracellular)
   KDO(2)-lipid IV(A) [periplasm] -> KDO(2)-lipid IV(A) [extracellular space]

6. Toluene  outer membrane porin transport
   Toluene [extracellular space] <-> Toluene [periplasm]
   Genes: WP_014781825.1

7. Novobiocin transport via diffusion (extracellular to periplasm)
   Novobiocin [extracellular space] <-> Novobiocin [periplasm]
   Genes: none (spontaneous)

8. Novobiocin transport via TolC system
   H+ [periplasm] + Novobiocin [periplasm] -> H+ [cytosol] + Novobiocin [extracellular space]
   Genes: (WP_014780946.1 and WP_014781622.1 and WP_014781848.1) or (WP_014781622.1 and WP_014781847.1 and WP_014781848.1) or (WP_014781622.1 and WP_014781847.1 and WP_052309016.1)

9. Rifampin transport via diffusion (extracellular to periplasm)
   Rifampin [extracellular space] <-> Rifampin [periplasm]
   Genes: none (spontaneous)

10. Rifampin transport via TolC system
   H+ [periplasm] + Rifampin [periplasm] -> H+ [cytosol] + Rifampin [extracellular space]
   Genes: (WP_014780946.1 and WP_014781622.1 and WP_014781848.1) or (WP_014781622.1 and WP_014781847.1 and WP_014781848.1) or (WP_014781622.1 and WP_014781847.1 and WP_052309016.1)

Subsystem: Transport, Outer Membrane